L-isoleucine biosynthesis in Metapseudomonas resinovorans NBRC 106553

Class: Amino-acid biosynthesis. Proteins placed by automatic annotation (unreviewed entries).

Sub-pathway: 2-oxobutanoate from L-threonine
Step 1 of 1: threonine ammonia-lyase (EC 4.3.1.19). Genes: ilvA (PCA10_24300, S6AEL4), ilvA (PCA10_03270, S6BAJ4)
  L-threonine = 2-oxobutanoate + NH4(+) [RHEA:22108]

Sub-pathway: L-isoleucine from 2-oxobutanoate
Step 1 of 4: acetolactate synthase (EC 2.2.1.6). Genes: ilvH (PCA10_48630, S6ANM5), ilvB (PCA10_48640, S6B073)
  2 pyruvate + H(+) = (2S)-2-acetolactate + CO2 [RHEA:25249]
Step 2 of 4: ketol-acid reductoisomerase (NADP(+)) (EC 1.1.1.86); ketol-acid reductoisomerase [NAD(P)(+)] (EC 1.1.1.383). Genes: ilvC (PCA10_48610, S6AWA4)
  (2R)-2,3-dihydroxy-3-methylbutanoate + NADP(+) = (2S)-2-acetolactate + NADPH + H(+) [RHEA:22068]
  (2R,3R)-2,3-dihydroxy-3-methylpentanoate + NADP(+) = (S)-2-ethyl-2-hydroxy-3-oxobutanoate + NADPH + H(+) [RHEA:13493]
Step 3 of 4: dihydroxy-acid dehydratase (EC 4.2.1.9). Genes: ilvD (PCA10_02480, S6AEM2)
  (2R,3R)-2,3-dihydroxy-3-methylpentanoate = (S)-3-methyl-2-oxopentanoate + H2O [RHEA:27694]
  (2R)-2,3-dihydroxy-3-methylbutanoate = 3-methyl-2-oxobutanoate + H2O [RHEA:24809]
Step 4 of 4: branched-chain-amino-acid transaminase (EC 2.6.1.42). Genes: ilvE (PCA10_52380, S6APE0)
  L-leucine + 2-oxoglutarate = 4-methyl-2-oxopentanoate + L-glutamate [RHEA:18321]
  L-valine + 2-oxoglutarate = 3-methyl-2-oxobutanoate + L-glutamate [RHEA:24813]
  L-isoleucine + 2-oxoglutarate = (S)-3-methyl-2-oxopentanoate + L-glutamate [RHEA:24801]
